Type III secretion system in Morococcus cerebrosus CIP 81.93

Genome GCF_022749515.1 (Betaproteobacteria); 1 of 37 orthologous groups present.

- MltE, Lytic murein transglycosylase or regulatory protein (may contain LysM/invasin domain), includes type III secretion system proteins IagB/IpgF/YsaH (COG0741): MON37_RS03115 (WP_039409283.1, 615 aa), MON37_RS05320 (WP_039405653.1, 209 aa)
Not found in this genome: FlgN (COG3418), LcrH (COG6021), LcrQ (COG6030), SctA (COG6009), SctB (COG6010), SctD (COG6011), SctE (COG5613), SctF (COG6012), SctG (COG3126), SctI (COG6013), SctJ (COG4669), SctK (COG6014), SctL (COG1317), SctN (COG1157), SctO (COG6015), SctP (COG6016), SctQ (COG1886), SctR (COG4790), SctS (COG4794), SctT (COG4791), SctU (COG4792), SctV (COG4789), SctW (COG6017), SycN (COG6023), TyeA (COG6024), YlqH (COG2257), YopE (COG6025), YopH (COG5599), YopM (COG4886), YopP (COG6026), YopR (COG6028), YopT (COG6029), YscB (COG6020), YscE (COG6019), YscG (COG6018), YscX (COG6022)
